Organism: Ananas comosus
Source: PlantRegMap
Method: promoter scan with the factor's binding motif, no further support

Genes with the motif in their promoter (738):
Aco000023, Aco000051, Aco000056, Aco000078, Aco000102, Aco000147, Aco000246, Aco000302, Aco000304, Aco000355, Aco000374, Aco000382, Aco000398, Aco000409, Aco000574, Aco000655, Aco000710, Aco000720, Aco000773, Aco000793, Aco000794, Aco000831, Aco000841, Aco000925, Aco000966,
Aco000995, Aco001023, Aco001137, Aco001140, Aco001141, Aco001159, Aco001174, Aco001188, Aco001190, Aco001245, Aco001398, Aco001399, Aco001433, Aco001443, Aco001501, Aco001522, Aco001594, Aco001617, Aco001679, Aco001714, Aco001723, Aco001742, Aco001843, Aco001868, Aco001920,
Aco001959, Aco001993, Aco002016, Aco002137, Aco002159, Aco002279, Aco002317, Aco002331, Aco002343, Aco002452, Aco002491, Aco002560, Aco002586, Aco002591, Aco002619, Aco002767, Aco002798, Aco002824, Aco002859, Aco002894, Aco002920, Aco002941, Aco003003, Aco003035, Aco003101,
Aco003137, Aco003269, Aco003292, Aco003351, Aco003371, Aco003376, Aco003392, Aco003431, Aco003455, Aco003471, Aco003484, Aco003508, Aco003515, Aco003657, Aco003668, Aco003693, Aco003724, Aco003740, Aco003834, Aco003847, Aco003868, Aco003869, Aco003881, Aco004001, Aco004060,
Aco004064, Aco004074, Aco004110, Aco004142, Aco004178, Aco004232, Aco004296, Aco004387, Aco004417, Aco004423, Aco004428, Aco004514, Aco004534, Aco004558, Aco004598, Aco004617, Aco004654, Aco004681, Aco004699, Aco004763, Aco004767, Aco004800, Aco004897, Aco004921, Aco004922,
Aco004972, Aco004986, Aco005020, Aco005075, Aco005109, Aco005132, Aco005164, Aco005202, Aco005236, Aco005246, Aco005282, Aco005340, Aco005352, Aco005366, Aco005402, Aco005418, Aco005447, Aco005468, Aco005527, Aco005533, Aco005534, Aco005561, Aco005579, Aco005582, Aco005603,
Aco005708, Aco005730, Aco005761, Aco005768, Aco005798, Aco005819, Aco005826, Aco005963, Aco005976, Aco005998, Aco005999, Aco006016, Aco006022, Aco006046, Aco006238, Aco006240, Aco006262, Aco006267, Aco006268, Aco006316, Aco006323, Aco006338, Aco006340, Aco006414, Aco006464,
Aco006477, Aco006478, Aco006487, Aco006577, Aco006609, Aco006675, Aco006721, Aco006799, Aco006812, Aco006818, Aco006836, Aco006932, Aco007022, Aco007024, Aco007064, Aco007070, Aco007072, Aco007076, Aco007082, Aco007099, Aco007113, Aco007131, Aco007166, Aco007188, Aco007200,
Aco007332, Aco007363, Aco007392, Aco007410, Aco007419, Aco007420, Aco007431, Aco007461, Aco007532, Aco007537, Aco007562, Aco007590, Aco007623, Aco007732, Aco007764, Aco007774, Aco007783, Aco007807, Aco007846, Aco007857, Aco007871, Aco007882, Aco007913, Aco007914, Aco007978,
Aco008015, Aco008055, Aco008078, Aco008100, Aco008109, Aco008145, Aco008200, Aco008214, Aco008238, Aco008248, Aco008288, Aco008305, Aco008318, Aco008351, Aco008430, Aco008483, Aco008497, Aco008551, Aco008564, Aco008581, Aco008655, Aco008738, Aco008824, Aco008844, Aco008877,
Aco008901, Aco008908, Aco008928, Aco008951, Aco008992, Aco009070, Aco009076, Aco009092, Aco009136, Aco009152, Aco009209, Aco009217, Aco009228, Aco009241, Aco009274, Aco009280, Aco009308, Aco009323, Aco009341, Aco009345, Aco009438, Aco009489, Aco009501, Aco009511, Aco009536,
Aco009589, Aco009611, Aco009670, Aco009679, Aco009716, Aco009804, Aco009830, Aco009863, Aco009866, Aco009878, Aco009943, Aco009966, Aco009979, Aco010039, Aco010123, Aco010137, Aco010174, Aco010189, Aco010322, Aco010335, Aco010337, Aco010345, Aco010428, Aco010437, Aco010510,
Aco010511, Aco010579, Aco010610, Aco010649, Aco010694, Aco010696, Aco010714, Aco010715, Aco010786, Aco010799, Aco010976, Aco010993, Aco011011, Aco011042, Aco011077, Aco011081, Aco011118, Aco011136, Aco011161, Aco011173, Aco011180, Aco011204, Aco011205, Aco011220, Aco011246,
Aco011266, Aco011282, Aco011283, Aco011286, Aco011363, Aco011368, Aco011441, Aco011476, Aco011518, Aco011538, Aco011542, Aco011557, Aco011568, Aco011569, Aco011578, Aco011588, Aco011634, Aco011660, Aco011674, Aco011687, Aco011688, Aco011708, Aco011745, Aco011761, Aco011781,
Aco011947, Aco012007, Aco012017, Aco012061, Aco012095, Aco012131, Aco012186, Aco012210, Aco012233, Aco012238, Aco012408, Aco012446, Aco012451, Aco012503, Aco012516, Aco012517, Aco012521, Aco012528, Aco012534, Aco012549, Aco012573, Aco012574, Aco012599, Aco012602, Aco012680,
Aco012726, Aco012740, Aco012786, Aco012861, Aco012913, Aco012922, Aco012964, Aco013002, Aco013005, Aco013008, Aco013031, Aco013098, Aco013139, Aco013260, Aco013368, Aco013436, Aco013495, Aco013522, Aco013557, Aco013574, Aco013641, Aco013657, Aco013671, Aco013690, Aco013853,
Aco013875, Aco013913, Aco013920, Aco013945, Aco014075, Aco014139, Aco014141, Aco014176, Aco014186, Aco014188, Aco014306, Aco014397, Aco014571, Aco014587, Aco014606, Aco014647, Aco014668, Aco014669, Aco014672, Aco014701, Aco014838, Aco014861, Aco014871, Aco014884, Aco014912,
Aco015006, Aco015013, Aco015067, Aco015085, Aco015121, Aco015141, Aco015145, Aco015165, Aco015171, Aco015245, Aco015309, Aco015343, Aco015352, Aco015355, Aco015427, Aco015447, Aco015495, Aco015546, Aco015551, Aco015563, Aco015595, Aco015608, Aco015627, Aco015637, Aco015656,
Aco015687, Aco015711, Aco015745, Aco015819, Aco015892, Aco015913, Aco015984, Aco015995, Aco016066, Aco016084, Aco016143, Aco016161, Aco016193, Aco016317, Aco016334, Aco016336, Aco016411, Aco016491, Aco016643, Aco016644, Aco016664, Aco016678, Aco016697, Aco016712, Aco016719,
Aco016737, Aco016758, Aco016793, Aco016800, Aco016869, Aco016911, Aco016930, Aco016931, Aco017006, Aco017075, Aco017083, Aco017089, Aco017124, Aco017285, Aco017308, Aco017315, Aco017317, Aco017329, Aco017380, Aco017408, Aco017477, Aco017499, Aco017534, Aco017538, Aco017632,
Aco017693, Aco017750, Aco017782, Aco017815, Aco017835, Aco017862, Aco017927, Aco017931, Aco017942, Aco018074, Aco018122, Aco018180, Aco018303, Aco018342, Aco018344, Aco018366, Aco018381, Aco018446, Aco018447, Aco018456, Aco018519, Aco018638, Aco018696, Aco018698, Aco018708,
Aco018758, Aco018832, Aco018846, Aco018879, Aco018913, Aco019026, Aco019031, Aco019048, Aco019055, Aco019120, Aco019203, Aco019259, Aco019371, Aco019372, Aco019388, Aco019504, Aco019532, Aco019553, Aco019554, Aco019722, Aco019824, Aco019864, Aco019902, Aco020132, Aco020182,
Aco020183, Aco020204, Aco020221, Aco020257, Aco020265, Aco020425, Aco020543, Aco020588, Aco020647, Aco020666, Aco020715, Aco020795, Aco020796, Aco020811, Aco020830, Aco020881, Aco020913, Aco021088, Aco021125, Aco021128, Aco021206, Aco021222, Aco021223, Aco021287, Aco021310,
Aco021545, Aco021689, Aco021780, Aco021853, Aco021892, Aco021926, Aco021982, Aco021985, Aco022103, Aco022228, Aco022295, Aco022451, Aco022504, Aco022534, Aco022593, Aco022618, Aco022691, Aco022712, Aco022736, Aco022749, Aco022768, Aco022844, Aco022905, Aco023003, Aco023010,
Aco023050, Aco023059, Aco023075, Aco023091, Aco023266, Aco023281, Aco023293, Aco023328, Aco023364, Aco023407, Aco023413, Aco023417, Aco023514, Aco023528, Aco023571, Aco023653, Aco023662, Aco023821, Aco023826, Aco023843, Aco023848, Aco023897, Aco023901, Aco023930, Aco023932,
Aco023947, Aco023950, Aco024008, Aco024014, Aco024059, Aco024081, Aco024133, Aco024332, Aco024453, Aco024564, Aco024573, Aco024620, Aco024818, Aco024819, Aco024827, Aco024870, Aco024882, Aco024955, Aco024988, Aco024997, Aco025012, Aco025106, Aco025138, Aco025214, Aco025248,
Aco025406, Aco025423, Aco025485, Aco025515, Aco025717, Aco025762, Aco025765, Aco025773, Aco025875, Aco025935, Aco025957, Aco025966, Aco026023, Aco026063, Aco026155, Aco026166, Aco026218, Aco026428, Aco026512, Aco026573, Aco026661, Aco026701, Aco026764, Aco026797, Aco026820,
Aco026932, Aco026963, Aco027014, Aco027118, Aco027162, Aco027208, Aco027259, Aco027606, Aco027698, Aco027722, Aco027742, Aco027872, Aco027892, Aco028015, Aco028263, Aco028417, Aco028440, Aco028442, Aco028509, Aco028766, Aco028804, Aco028809, Aco028868, Aco028875, Aco028881,
Aco028882, Aco028956, Aco028972, Aco029046, Aco029111, Aco029123, Aco029289, Aco029381, Aco029460, Aco029461, Aco029490, Aco029586, Aco029587, Aco029633, Aco029817, Aco029869, Aco029878, Aco029898, Aco029949, Aco029983, Aco030023, Aco030142, Aco030147, Aco030183, Aco030250,
Aco030264, Aco030272, Aco030387, Aco030526, Aco030839, Aco030900, Aco030903, Aco030983, Aco031068, Aco031128, Aco031347, Aco031681, Aco031773

Regulon: Aco017589 targets
